Lipoprotein biosynthesis (N-acyl transfer) in Vibrio ziniensis

Class: Protein modification. Proteins placed by automatic annotation (unreviewed entries).

Member: apolipoprotein N-acyltransferase (EC 2.3.1.269). Genes: lnt (G5S32_03935, A0A6G7CGL8)
  N-terminal S-1,2-diacyl-sn-glyceryl-L-cysteinyl-[lipoprotein] + a glycerophospholipid = N-acyl-S-1,2-diacyl-sn-glyceryl-L-cysteinyl-[lipoprotein] + a 2-acyl-sn-glycero-3-phospholipid + H(+) [RHEA:48228]
